Protein lipoylation via exogenous pathway in Lentilactobacillus hilgardii DSM 20176 = ATCC 8290

Class: Protein modification. Proteins placed by automatic annotation (unreviewed entries).

Sub-pathway: protein N(6)-(lipoyl)lysine from lipoate
Step 1 of 2: lipoate--protein ligase (EC 6.3.1.20). Genes: HMPREF0519_0321 (C0XGG0), HMPREF0519_0467 (C0XGV6), HMPREF0519_1283 (C0XJ72), lplA (HMPREF0519_1296, C0XJ85), HMPREF0519_1457 (C0XJP6), HMPREF0519_1474 (C0XJR3)
  L-lysyl-[lipoyl-carrier protein] + (R)-lipoate + ATP = N(6)-[(R)-lipoyl]-L-lysyl-[lipoyl-carrier protein] + AMP + diphosphate + H(+) [RHEA:49288]
